Organism: Mangrovimonas spongiae. Proteins placed by automatic annotation (unreviewed entries).

Sub-pathway: L-glutamate 5-semialdehyde from L-glutamate
Step 1 of 2: glutamate 5-kinase (EC 2.7.2.11). Genes: proB (EJA19_03570, A0A428K6L8)
  L-glutamate + ATP = L-glutamyl 5-phosphate + ADP [RHEA:14877]
Step 2 of 2: glutamate-5-semialdehyde dehydrogenase (EC 1.2.1.41). Genes: proA (EJA19_03565, A0A3R9MJL6)
  L-glutamate 5-semialdehyde + phosphate + NADP(+) = L-glutamyl 5-phosphate + NADPH + H(+) [RHEA:19541]

Sub-pathway: L-proline from L-glutamate 5-semialdehyde
Step 1 of 1: pyrroline-5-carboxylate reductase (EC 1.5.1.2). Genes: proC (EJA19_03575, A0A428K6I6)
  L-proline + NAD(+) = (S)-1-pyrroline-5-carboxylate + NADH + 2 H(+) [RHEA:14105]
  L-proline + NADP(+) = (S)-1-pyrroline-5-carboxylate + NADPH + 2 H(+) [RHEA:14109]

Not placed at a step:
Other members. Genes: rocD (EJA19_12175, A0A3R9M6B9)

Pathway: L-proline biosynthesis (amino-acid biosynthesis) in Mangrovimonas spongiae.
